Pentose phosphate pathway in Corynebacterium maris DSM 45190
Subsystem of EMBL GEMs Corynebacterium maris DSM 45190, a genome-scale metabolic model of Corynebacterium maris DSM 45190. It holds 9 reactions and 8 genes.
The model file names no subsystems; reactions are grouped by the subsystem or pathway that their identifiers have in BiGG, VMH, KEGG or MetaCyc, so a group may be only a fragment of its pathway.

reaction | equation | compartment | EC | gene rule | PMID
Beta-D-Glucose-6-phosphate NADP+ 1-oxoreductase | NADP+ + Beta D glucose 6 phosphate -> 6-phospho-D-glucono-1,5-lactone + H+ + NADPH | cytosol | 1.1.1.49 | WP_020935330.1 | -
Glucose 6-phosphate dehydrogenase | D-Glucose 6-phosphate + NADP+ <-> 6-phospho-D-glucono-1,5-lactone + H+ + NADPH | cytosol | 1.1.1.49 | WP_020934819.1 or WP_020935330.1 | -
6-phosphogluconolactonase | 6-phospho-D-glucono-1,5-lactone + H2O -> 6-Phospho-D-gluconate + H+ | cytosol | 3.1.1.31 | WP_020934821.1 | -
Phosphogluconate dehydrogenase | 6-Phospho-D-gluconate + NADP+ -> CO2 + NADPH + D-Ribulose 5-phosphate | cytosol | 1.1.1.44 | WP_020934736.1 | -
Ribulose 5-phosphate 3-epimerase | D-Ribulose 5-phosphate <-> D-Xylulose 5-phosphate | cytosol | 5.1.3.1 | WP_020934835.1 | -
Transketolase | Alpha-D-Ribose 5-phosphate + D-Xylulose 5-phosphate <-> Glyceraldehyde 3-phosphate + Sedoheptulose 7-phosphate | cytosol | 2.2.1.1 | WP_020934817.1 | -
Transaldolase | Glyceraldehyde 3-phosphate + Sedoheptulose 7-phosphate <-> D-Erythrose 4-phosphate + D-Fructose 6-phosphate | cytosol | 2.2.1.2 | WP_020934818.1 | -
Transketolase | D-Erythrose 4-phosphate + D-Xylulose 5-phosphate <-> D-Fructose 6-phosphate + Glyceraldehyde 3-phosphate | cytosol | 2.2.1.1 | WP_020934817.1 | -
Ribose-5-phosphate isomerase | Alpha-D-Ribose 5-phosphate <-> D-Ribulose 5-phosphate | cytosol | 5.3.1.6 | WP_020935468.1 | -